DNA damage response > base excision repair (BER) > oxoguanine DNA glycosylase (OGG1)
Zea mays, MapMan bin assignment (MapMan store resource 537)

Identifier: 14.5.2
Parent bin: DNA damage response > base excision repair (BER)

Genes assigned to this bin (1):
- LOC100273912 (N-glycosylase/DNA lyase OGG1)
